One subsystem of Aeromonas_bestiarum_S23_bc23_testmultiplegenomes (TheMEMOLab/SalmonMicrobialGenomeAtlas_SMGA), a genome-scale metabolic model of Aeromonas bestiarum: 3 reactions and 3 genes.
The model file names no subsystems; reactions are grouped by the subsystem or pathway that their identifiers have in BiGG, VMH, KEGG or MetaCyc, so a group may be only a fragment of its pathway.

reaction | equation | compartment | EC | gene rule | PMID
D Fructose 6 phosphate D glyceraldehyde 3 phosphate glycolaldehyde transferase | D-Fructose 6-phosphate + Glyceraldehyde 3-phosphate <-> D-Xylulose 5-phosphate + D-Erythrose 4-phosphate | cytosol | 2.2.1.1 | Aeromonas_bestiarum_S23_bc23__testmultiplegenomes.RAST.CDS.403 | -
Sedoheptulose 1 7 bisphosphate D glyceraldehyde 3 phosphate lyase | Sedoheptulose 1,7-bisphosphate <-> Dihydroxyacetone phosphate + D-Erythrose 4-phosphate | cytosol | 4.1.2.-, 4.1.2.13 | Aeromonas_bestiarum_S23_bc23__testmultiplegenomes.RAST.CDS.2936 | -
ATP D ribulose 5 phosphate 1 phosphotransferase | ATP + D-Ribulose 5-phosphate -> H+ + ADP + D-Ribulose 1,5-bisphosphate | cytosol | 2.7.1.19 | Aeromonas_bestiarum_S23_bc23__testmultiplegenomes.RAST.CDS.2731 | -

Genes: Aeromonas_bestiarum_S23_bc23__testmultiplegenomes.RAST.CDS.403, Aeromonas_bestiarum_S23_bc23__testmultiplegenomes.RAST.CDS.2731, Aeromonas_bestiarum_S23_bc23__testmultiplegenomes.RAST.CDS.2936

Subsystem: Carbon fixation in photosynthetic organisms